L-lysine biosynthesis via DAP pathway in Clostridium gasigenes

Class: Amino-acid biosynthesis. Proteins placed by automatic annotation (unreviewed entries).

Sub-pathway: (S)-tetrahydrodipicolinate from L-aspartate
Step 1 of 4: aspartate kinase (EC 2.7.2.4). Genes: SAMN04488529_10351 (A0A1H0R6C6)
  L-aspartate + ATP = 4-phospho-L-aspartate + ADP [RHEA:23776]
Step 2 of 4: aspartate-semialdehyde dehydrogenase (EC 1.2.1.11). Genes: asd (SAMN04488529_110114, A0A1H0UGV2)
  L-aspartate 4-semialdehyde + phosphate + NADP(+) = 4-phospho-L-aspartate + NADPH + H(+) [RHEA:24284]
Step 3 of 4: 4-hydroxy-tetrahydrodipicolinate synthase (EC 4.3.3.7). Genes: dapA (SAMN04488529_110113, A0A1H0UG78)
  L-aspartate 4-semialdehyde + pyruvate = (2S,4S)-4-hydroxy-2,3,4,5-tetrahydrodipicolinate + H2O + H(+) [RHEA:34171]
Step 4 of 4: 4-hydroxy-tetrahydrodipicolinate reductase (EC 1.17.1.8). Genes: dapB (SAMN04488529_110112, A0A1H0UGR5)
  (S)-2,3,4,5-tetrahydrodipicolinate + NAD(+) + H2O = (2S,4S)-4-hydroxy-2,3,4,5-tetrahydrodipicolinate + NADH + H(+) [RHEA:35323]
  (S)-2,3,4,5-tetrahydrodipicolinate + NADP(+) + H2O = (2S,4S)-4-hydroxy-2,3,4,5-tetrahydrodipicolinate + NADPH + H(+) [RHEA:35331]

Sub-pathway: LL-2,6-diaminopimelate from (S)-tetrahydrodipicolinate (aminotransferase route)
Step 1 of 1: LL-diaminopimelate aminotransferase (EC 2.6.1.83). Genes: dapL (SAMN04488529_103209, A0A1H0RIC5)
  (2S,6S)-2,6-diaminopimelate + 2-oxoglutarate = (S)-2,3,4,5-tetrahydrodipicolinate + L-glutamate + H2O + H(+) [RHEA:23988]

Sub-pathway: DL-2,6-diaminopimelate from LL-2,6-diaminopimelate
Step 1 of 1: diaminopimelate epimerase (EC 5.1.1.7). Genes: dapF (SAMN04488529_103208, A0A1H0RJX3)
  (2S,6S)-2,6-diaminopimelate = meso-2,6-diaminopimelate [RHEA:15393]

Sub-pathway: L-lysine from DL-2,6-diaminopimelate
Step 1 of 1: diaminopimelate decarboxylase (EC 4.1.1.20). Genes: lysA (SAMN04488529_102157, A0A1H0Q2T7)
  meso-2,6-diaminopimelate + H(+) = L-lysine + CO2 [RHEA:15101]
